Organism: Homo sapiens

Components:
LIG1 (DNA ligase 1, UniProt P18858)
ZBTB2 (Zinc finger and BTB domain-containing protein 2, UniProt Q8N680)

hu.MAP: huMAP3_09164.1
Evidence: machine learning method evidence used in automatic assertion (ECO:0008004)

Complex: Predicted complex LIG1-ZBTB2
Complex Portal accession: CPX-23419